Vitamin B2 metabolism in Cedecea davisae DSM 4568
Subsystem of AGORA2 Cedecea davisae DSM 4568, a genome-scale metabolic model of Cedecea davisae DSM 4568, version 2.01. It holds 14 reactions and 13 genes.

1. 3,4-Dihydroxy-2-butanone-4-phosphate synthase (DB4PS), EC 4.1.99.12
   D-ribulose 5-phosphate(2-) → 3,4-dihydroxy-2-butanone 4-phosphate + Formate + H+  (cytosol)
   Genes: 566551.4.3676_6.peg

2. riboflavin synthase (RBFSa), EC 2.5.1.9
   4-(1-D-Ribitylamino)-5-aminouracil + 3,4-dihydroxy-2-butanone 4-phosphate → 6,7-Dimethyl-8-(1-D-ribityl)lumazine + 2 H2O + phosphate  (cytosol)
   Genes: 566551.4.762_8.peg

3. riboflavin synthase (RBFSb), EC 2.5.1.9
   2 6,7-Dimethyl-8-(1-D-ribityl)lumazine → 4-(1-D-Ribitylamino)-5-aminouracil + Riboflavin  (cytosol)
   Genes: 566551.4.1643_10.peg

4. Riboflavin Kinase (RBFK), EC 2.7.1.26
   ATP + Riboflavin → ADP + FMN + H+  (cytosol)
   Genes: 566551.4.446_19_17.peg

5. FMN Adenylyltransferase (FMNAT), EC 2.7.7.2
   ATP + FMN + H+ → FAD + Diphosphate  (cytosol)
   Genes: 566551.4.446_19_17.peg

6. Ferroxidase (FERO), EC 1.16.3.1
   4 Fe2+ + 4 H+ + O2 → 4 Fe3+ + 2 H2O  (cytosol)
   Genes: g.32230.CDS.1898

7. GTP cyclohydrolase II (GTPCII), EC 3.5.4.25
   GTP + 3 H2O → 2,5-Diamino-6-hydroxy-4-(5-phosphoribosylamino)-pyrimidine + Formate + 2 H+ + Diphosphate  (cytosol)
   Genes: 566551.4.2191.peg

8. diaminohydroxyphosphoribosylaminopyrimidine deaminase (DHPPDA), EC 3.5.4.26
   2,5-Diamino-6-hydroxy-4-(5-phosphoribosylamino)-pyrimidine + H2O + H+ → 5-Amino-6-(5-phosphoribosylamino)uracil + Ammonium  (cytosol)
   Genes: g.32230.CDS.678 and g.32230.CDS.678

9. 5-amino-6-(5-phosphoribosylamino)uracil reductase (APRAUR), EC 1.1.1.193
   5-Amino-6-(5-phosphoribosylamino)uracil + H+ + NADPH → 5-Amino-6-(5-phosphoribitylamino)uracil + NADP+  (cytosol)
   Genes: 566551.4.761_2_5.peg

10. pyrimidine phosphatase (PMDPHT), EC 3.1.3.-
   5-Amino-6-(5-phosphoribitylamino)uracil + H2O → 4-(1-D-Ribitylamino)-5-aminouracil + phosphate  (cytosol)

11. GTP cyclohydrolase II (25drapp) (GTPCII2), EC 3.5.4.25
   GTP + 3 H2O → 2,5-Diamino-6-(ribosylamino)-4-(3H)-pyrimidinone 5-phosphate + Formate + 2 H+ + Diphosphate  (cytosol)
   Genes: 566551.4.peg.2191

12. diaminohydroxyphosphoribosylaminopryrimidine deaminase (25drapp) (DHPPDA2), EC 3.5.4.26
   2,5-Diamino-6-(ribosylamino)-4-(3H)-pyrimidinone 5-phosphate + H2O + H+ → 5-Amino-6-(5-phosphoribosylamino)uracil + Ammonium  (cytosol)
   Genes: 566551.4.761_2_5.peg

13. GTP diphosphokinase (GTPDPK), EC 2.7.6.5
   ATP + GTP → AMP + Guanosine 3-diphosphate 5-triphosphate + H+  (cytosol)
   Genes: g.32230.CDS.3992 or g.32230.CDS.4362

14. 5-Nucleotidase (dTMP) (NTD5_a), EC 3.1.3.35, 3.1.3.5, 3.1.3.89
   H2O + NMN → phosphate + N-Ribosylnicotinamide  (cytosol)
   Genes: g.32230.CDS.3098 or g.32230.CDS.632